Type IV secretion system in Hyphomicrobium MC1

Genome GCF_000253295.1 (Alphaproteobacteria); 1 of 18 orthologous groups present.

- VirJ, Type IV secretion/DNA transfer system protein VirJ (COG3946): HYPMC_RS20715 (WP_013950078.1, 463 aa)
Not found in this genome: VirB1 (COG6031), VirB2 (COG3838), VirB3 (COG3702), VirB4 (COG3451), VirB5 (COG6032), VirB6 (COG3704), VirB7 (COG6033), VirB8 (COG3736), VirB9 (COG3504), VirB10 (COG2948), VirB11 (COG0630), VirD2 (COG3843), VirD4 (COG3505), TraF (COG4959), TrbD (COG5268), TrbF (COG3701), TrbL (COG3846)
